RNA biosynthesis > RNA polymerase II-dependent transcription > transcription co-activation > MEDIATOR complex > head module > component MED6
Helianthus annuus, MapMan bin assignment (PLAZA 5.0)

Identifier: 15.3.4.4.1.1
Parent bin: RNA biosynthesis > RNA polymerase II-dependent transcription > transcription co-activation > MEDIATOR complex > head module

Genes assigned to this bin (1):
- HanXRQChr15g0489361
